Organism: Salipaludibacillus keqinensis. Proteins placed by automatic annotation (unreviewed entries).

Sub-pathway: heme O from protoheme
Step 1 of 1: heme o synthase (EC 2.5.1.141). Genes: ctaB (CR194_15730, A0A323TCB5), ctaB (CR194_08765, A0A323TF97)
  heme b + (2E,6E)-farnesyl diphosphate + H2O = Fe(II)-heme o + diphosphate [RHEA:28070]

Pathway: heme O biosynthesis (porphyrin-containing compound metabolism) in Salipaludibacillus keqinensis.
